Lipopolysaccharide biosynthesis in Sebaldella termitidis ATCC 33386

Class: Bacterial outer membrane biogenesis. Proteins placed by automatic annotation (unreviewed entries).

Member: 3-deoxy-8-phosphooctulonate synthase (EC 2.5.1.55). Genes: kdsA (Sterm_0385, D1AM01)
  D-arabinose 5-phosphate + phosphoenolpyruvate + H2O = 3-deoxy-alpha-D-manno-2-octulosonate-8-phosphate + phosphate [RHEA:14053]
Member: 3-deoxy-manno-octulosonate cytidylyltransferase (EC 2.7.7.38). Genes: kdsB (Sterm_2360, D1AL70)
  3-deoxy-alpha-D-manno-oct-2-ulosonate + CTP = CMP-3-deoxy-beta-D-manno-octulosonate + diphosphate [RHEA:23448]
